Chloroalkane and chloroalkene degradation in Rhodococcus opacus (strain B4)
Subsystem of Path2Models BMID000000141993, a genome-scale metabolic model of Rhodococcus opacus (strain B4). It holds 9 reactions and 39 genes.
The model assigns no subsystems; reactions are grouped by the KEGG pathway of their KEGG reaction, so a group may be only a fragment of its pathway. Arrows are two-way because the pipeline did not curate directions.

reaction | equation | compartment | EC | gene rule | PMID
MNXR9912_i: Chloroacetic acid halidohydrolase | H(+) + glycolate + Cl(-) ⇌ chloroacetate + H2O | intracellular | 3.8.1.10, 3.8.1.2, 3.8.1.3, 3.8.1.9 | ROP_03560 or ROP_pROB01_03120 | -
MNXR16009_i: Chloroacetaldehyde:NAD+ oxidoreductase | 2 H(+) + NADH(2-) + chloroacetate ⇌ chloroacetaldehyde + H2O + NAD(+) | intracellular | 1.2.1.-, 1.2.1.3 | ROP_25250 or ROP_26940 or ROP_27600 or ROP_28700 or ROP_30750 or ROP_42800 or ROP_47610 or ROP_61390 or ROP_63370 or ROP_71390 or MetaCyc_GH0Q_8098_MONOMER | -
MNXR15972_i: trans-3-Chloro-2-propene-1-ol:NAD+ oxidoreductase | H(+) + NADH(2-) + trans-3-Chloroallyl aldehyde ⇌ 3-chloroprop-2-en-1-ol + NAD(+) | intracellular | 1.1.1.1 | ROP_01120 or ROP_09280 or ROP_18670 or ROP_21220 or ROP_22230 or ROP_25560 or ROP_30230 or ROP_33600 or ROP_46300 or ROP_48490 or ROP_67230 or ROP_71160 or ROP_pROB01_04070 or ROP_pROB02_01230 | -
MNXR15973_i: cis-3-chloro-2-propene-1-ol:NAD+ oxidoreductase | H(+) + NADH(2-) + cis-3-Chloroallyl aldehyde ⇌ cis-3-chloroprop-2-en-1-ol + NAD(+) | intracellular | 1.1.1.1 | ROP_01120 or ROP_09280 or ROP_18670 or ROP_21220 or ROP_22230 or ROP_25560 or ROP_30230 or ROP_33600 or ROP_46300 or ROP_48490 or ROP_67230 or ROP_71160 or ROP_pROB01_04070 or ROP_pROB02_01230 | -
MNXR651_i: Formaldehyde:NAD+ oxidoreductase | H2O + formaldehyde + NAD(+) ⇌ 2 H(+) + NADH(2-) + formate | intracellular | 1.2.1.22, 1.2.1.24, 1.2.1.3, 1.2.1.32, 1.2.1.46, 1.5.1.12 | ROP_70780 or MetaCyc_GH0Q_7134_MONOMER | -
MNXR61048_i: toluene dioxygenase | 5 H(+) + 2 formate + 3 Cl(-) + NAD(+) ⇌ H(+) + NADH(2-) + trichloroethene + 2 H2O + dioxygen | intracellular | 1.14.12.11 | ROP_14890 or ROP_42790 or ROP_42810 or ROP_45680 or ROP_46320 or ROP_53800 or ROP_70800 or ROP_70810 or ROP_pROB02_01600 or ROP_pROB02_01610 | -
MNXR61047_i: toluene dioxygenase | 4 H(+) + 3 Cl(-) + glyoxylate + NAD(+) ⇌ H(+) + NADH(2-) + trichloroethene + H2O + dioxygen | intracellular | 1.14.12.11 | ROP_14890 or ROP_42790 or ROP_42810 or ROP_45680 or ROP_46320 or ROP_53800 or ROP_70800 or ROP_70810 or ROP_pROB02_01600 or ROP_pROB02_01610 | -
MNXR15975_i: R05237 | H2O + trans-3-Chloroallyl aldehyde ⇌ 2 H(+) + 3-chloroacrylate | intracellular | 1.2.1.3 | ROP_25250 or ROP_26940 or ROP_27600 or ROP_28700 or ROP_30750 or ROP_42800 or ROP_47610 or ROP_61390 or ROP_63370 or ROP_71390 | -
MNXR59811_i: R05238 | H2O + cis-3-Chloroallyl aldehyde ⇌ 2 H(+) + cis-3-Chloroacrylic acid | intracellular | 1.2.1.3 | ROP_25250 or ROP_26940 or ROP_27600 or ROP_28700 or ROP_30750 or ROP_42800 or ROP_47610 or ROP_61390 or ROP_63370 or ROP_71390 | -